(R)-pantothenate biosynthesis in Pichia membranifaciens

Class: Cofactor biosynthesis. Proteins placed by automatic annotation (unreviewed entries).

Sub-pathway: (R)-pantoate from 3-methyl-2-oxobutanoate
Step 1 of 2: 3-methyl-2-oxobutanoate hydroxymethyltransferase (EC 2.1.2.11). Genes: PMKS-003746 (A0A1Q2YL02)
  (6R)-5,10-methylene-5,6,7,8-tetrahydrofolate + 3-methyl-2-oxobutanoate + H2O = 2-dehydropantoate + (6S)-5,6,7,8-tetrahydrofolate [RHEA:11824]

Sub-pathway: (R)-pantothenate from (R)-pantoate and beta-alanine
Step 1 of 1: pantoate--beta-alanine ligase (AMP-forming) (EC 6.3.2.1). Genes: PMKS-002941 (A0A1Q2YIZ2)
  (R)-pantoate + beta-alanine + ATP = (R)-pantothenate + AMP + diphosphate + H(+) [RHEA:10912]
